MapMan bin: Lipid metabolism > fatty acid metabolism > mitochondrial fatty acid synthase (mtFAS) system > ketoacyl-ACP synthase (mtKAS)
Species: Manihot esculenta
Database: MapMan bin assignment (MapMan store resource 540)
Identifier: 5.1.5.5
Parent bin: Lipid metabolism > fatty acid metabolism > mitochondrial fatty acid synthase (mtFAS) system

Genes assigned to this bin (1):
- LOC110630345 (3-oxoacyl-[acyl-carrier-protein] synthase, mitochondrial)
